Pathway: Citrate cycle (TCA cycle) - Nakamurella antarctica
KEGG pathway nak00020
Organism: Nakamurella antarctica (Prokaryotes > Bacteria > Actinomycetota > Nakamurella)
Genes are placed on KEGG's reference pathway by orthology. The organism may not use every step.
Class: Metabolism > Carbohydrate metabolism

The citrate cycle (TCA cycle, Krebs cycle) is an important aerobic pathway for the final steps of the oxidation of carbohydrates and fatty acids. The cycle starts with acetyl-CoA, the activated form of acetate, derived from glycolysis and pyruvate oxidation for carbohydrates and from beta oxidation of fatty acids. The two-carbon acetyl group in acetyl-CoA is transferred to the four-carbon compound of oxaloacetate to form the six-carbon compound of citrate. In a series of reactions two carbons in citrate are oxidized to CO2 and the reaction pathway supplies NADH for use in the oxidative phosphorylation and other metabolic processes. The pathway also supplies important precursor metabolites including 2-oxoglutarate. At the end of the cycle the remaining four-carbon part is transformed back to oxaloacetate. According to the genome sequence data, many organisms seem to lack genes for the full cycle, but contain genes for specific segments.

Citrate cycle, first carbon oxidation, oxaloacetate => 2-oxoglutarate (module M00010, complete in this genome):
Step 1: Oxaloacetate + Acetyl-CoA <=> Citrate. Citrate + CoA <=> Acetyl-CoA + H2O + Oxaloacetate (R00351, EC 2.3.3.1). Catalysed by citrate synthase: EH165_03000.
Step 2: Citrate <=> Isocitrate. Citrate <=> cis-Aconitate + H2O (R01325, EC 4.2.1.3). Catalysed by aconitate hydratase: acnA (EH165_07730). Then: Isocitrate <=> cis-Aconitate + H2O (R01900, EC 4.2.1.3). Catalysed by aconitate hydratase: acnA. Alternatively: Citrate <=> Isocitrate (R01324, EC 4.2.1.3). Catalysed by aconitate hydratase: acnA.
Step 3: Isocitrate => 2-Oxoglutarate. Isocitrate + NADP+ <=> Oxalosuccinate + NADPH + H+ (R01899, EC 1.1.1.42). Catalysed by isocitrate dehydrogenase: EH165_11150. Then: Oxalosuccinate <=> 2-Oxoglutarate + CO2 (R00268, EC 1.1.1.42). Catalysed by isocitrate dehydrogenase: EH165_11150. Alternatively: Isocitrate + NADP+ <=> 2-Oxoglutarate + CO2 + NADPH + H+ (R00267, EC 1.1.1.42). Catalysed by isocitrate dehydrogenase: EH165_11150.

Pyruvate oxidation, pyruvate => acetyl-CoA (module M00307, complete in this genome):
Step 1: Pyruvate + Thiamin diphosphate => 2-(alpha-Hydroxyethyl)thiamine diphosphate. Pyruvate + Thiamin diphosphate <=> 2-(alpha-Hydroxyethyl)thiamine diphosphate + CO2 (R00014, EC 1.2.4.1). Catalysed by pyruvate dehydrogenase E1 component subunit alpha: pdhA (EH165_12340); pyruvate dehydrogenase E1 component subunit beta: EH165_12335; pyruvate dehydrogenase E1 component: aceE (EH165_08570).
Step 2: 2-(alpha-Hydroxyethyl)thiamine diphosphate + Enzyme N6-(lipoyl)lysine <=> [Dihydrolipoyllysine-residue acetyltransferase] S-acetyldihydrolipoyllysine + Thiamin diphosphate (R03270, EC 1.2.4.1). Catalysed by pyruvate dehydrogenase E1 component subunit alpha: pdhA; pyruvate dehydrogenase E1 component subunit beta: EH165_12335; pyruvate dehydrogenase E1 component: aceE.
Step 3: [Dihydrolipoyllysine-residue acetyltransferase] S-acetyldihydrolipoyllysine <=> Acetyl-CoA + Enzyme N6-(dihydrolipoyl)lysine. Acetyl-CoA + Enzyme N6-(dihydrolipoyl)lysine <=> CoA + [Dihydrolipoyllysine-residue acetyltransferase] S-acetyldihydrolipoyllysine (R02569, EC 2.3.1.12). Catalysed by pyruvate dehydrogenase E2 component (dihydrolipoyllysine-residue acetyltransferase): EH165_12330, sucB (EH165_09125).
* Alternative to steps 1-3: Pyruvate => Acetyl-CoA. Pyruvate + CoA + NAD+ <=> Acetyl-CoA + CO2 + NADH + H+ (R00209, EC 1.2.1.104). Catalysed by pyruvate dehydrogenase E1 component subunit alpha: pdhA; pyruvate dehydrogenase E1 component subunit beta: EH165_12335; pyruvate dehydrogenase E1 component: aceE; dihydrolipoyl dehydrogenase: lpdA (EH165_09120); pyruvate dehydrogenase E2 component (dihydrolipoyllysine-residue acetyltransferase): EH165_12330, sucB.
Step 4: Enzyme N6-(dihydrolipoyl)lysine <=> Enzyme N6-(lipoyl)lysine. Enzyme N6-(dihydrolipoyl)lysine + NAD+ <=> Enzyme N6-(lipoyl)lysine + NADH + H+ (R07618, EC 1.8.1.4). Catalysed by dihydrolipoyl dehydrogenase: lpdA.

Citrate cycle (TCA cycle, Krebs cycle) (module M00009, partly present):
Step 1: Acetyl-CoA + Oxaloacetate <=> Citrate. Reaction R00351 (EH165_03000), as in step 1 of module M00010.
Step 2: Citrate <=> Isocitrate. Reaction R01325 (acnA), as in step 2 of module M00010. Then: Reaction R01900 (acnA), as in step 2 of module M00010. Alternatively: Reaction R01324 (acnA), as in step 2 of module M00010.
Step 3: Isocitrate => 2-Oxoglutarate. Reaction R01899 (EH165_11150), as in step 3 of module M00010. Then: Reaction R00268 (EH165_11150), as in step 3 of module M00010. Alternatively: Reaction R00267 (EH165_11150), as in step 3 of module M00010.
Step 4: 2-Oxoglutarate + Enzyme N6-(lipoyl)lysine => [Dihydrolipoyllysine-residue succinyltransferase] S-succinyldihydrolipoyllysine. 2-Oxoglutarate + Thiamin diphosphate <=> 3-Carboxy-1-hydroxypropyl-ThPP + CO2 (R00621, EC 1.2.4.2). Catalysed by multifunctional 2-oxoglutarate metabolism enzyme: EH165_04490. Then: 3-Carboxy-1-hydroxypropyl-ThPP + Enzyme N6-(lipoyl)lysine <=> [Dihydrolipoyllysine-residue succinyltransferase] S-succinyldihydrolipoyllysine + Thiamin diphosphate (R03316, EC 1.2.4.2). Catalysed by multifunctional 2-oxoglutarate metabolism enzyme: EH165_04490. Alternatively: 2-Oxoglutarate + Enzyme N6-(lipoyl)lysine <=> [Dihydrolipoyllysine-residue succinyltransferase] S-succinyldihydrolipoyllysine + CO2 (R01700, EC 1.2.4.2). Catalysed by multifunctional 2-oxoglutarate metabolism enzyme: EH165_04490.
Step 5: [Dihydrolipoyllysine-residue succinyltransferase] S-succinyldihydrolipoyllysine <=> Succinyl-CoA + Enzyme N6-(dihydrolipoyl)lysine. Succinyl-CoA + Enzyme N6-(dihydrolipoyl)lysine <=> CoA + [Dihydrolipoyllysine-residue succinyltransferase] S-succinyldihydrolipoyllysine (R02570, EC 2.3.1.61). Catalysed by multifunctional 2-oxoglutarate metabolism enzyme: EH165_04490.
Step 6: Enzyme N6-(dihydrolipoyl)lysine <=> Enzyme N6-(lipoyl)lysine. Reaction R07618 (lpdA), as in step 4 of module M00307.
Step 7: Succinyl-CoA <=> Succinate. ATP + Succinate + CoA <=> ADP + Orthophosphate + Succinyl-CoA (R00405, EC 6.2.1.5). Catalysed by succinyl-CoA synthetase alpha subunit: sucD (EH165_11205); succinyl-CoA synthetase beta subunit: EH165_11210.
Step 8: Succinate <=> Fumarate. Quinone + Succinate <=> Hydroquinone + Fumarate (R02164, EC 1.3.5.1). Catalysed by succinate dehydrogenase flavoprotein subunit: EH165_11055; succinate dehydrogenase iron-sulfur subunit: EH165_11060; succinate dehydrogenase cytochrome b subunit: sdhC (EH165_11045); succinate dehydrogenase membrane anchor subunit: EH165_11050.
Step 9: Fumarate <=> (S)-Malate. Reaction R01082. No gene is listed for this step.
Step 10: (S)-Malate <=> Oxaloacetate. (S)-Malate + NAD+ <=> Oxaloacetate + NADH + H+ (R00342, EC 1.1.1.37). Catalysed by malate dehydrogenase: EH165_07875.

Further reactions:
* Oxaloacetate => Phosphoenolpyruvate. GTP + Oxaloacetate <=> GDP + Phosphoenolpyruvate + CO2 (R00431, EC 4.1.1.32). Catalysed by phosphoenolpyruvate carboxykinase (GTP): EH165_14375.
* Oxaloacetate => Phosphoenolpyruvate. ITP + Oxaloacetate <=> IDP + Phosphoenolpyruvate + CO2 (R00726, EC 4.1.1.32). Catalysed by phosphoenolpyruvate carboxykinase (GTP): EH165_14375.
* Pyruvate => Oxaloacetate. ATP + Pyruvate + HCO3- <=> ADP + Orthophosphate + Oxaloacetate (R00344, EC 6.4.1.1). Catalysed by pyruvate carboxylase: EH165_09080.

Compounds on the reference map, across all species:
Pyruvate; Acetyl-CoA; 2-Oxoglutarate; Oxaloacetate; Succinate; Thiamin diphosphate; Phosphoenolpyruvate; Succinyl-CoA; Fumarate; (S)-Malate; Citrate; Isocitrate; cis-Aconitate; 2-(alpha-Hydroxyethyl)thiamine diphosphate; Oxalosuccinate; 3-Carboxy-1-hydroxypropyl-ThPP; Enzyme N6-(lipoyl)lysine; Enzyme N6-(dihydrolipoyl)lysine; [Dihydrolipoyllysine-residue succinyltransferase] S-succinyldihydrolipoyllysine; [Dihydrolipoyllysine-residue acetyltransferase] S-acetyldihydrolipoyllysine

Modules complete in this genome:
* Citrate cycle, first carbon oxidation, oxaloacetate => 2-oxoglutarate (M00010)
* Pyruvate oxidation, pyruvate => acetyl-CoA (M00307)

Related pathways:
* Glycolysis / Gluconeogenesis; Ascorbate and aldarate metabolism; Fatty acid biosynthesis; Fatty acid degradation; Oxidative phosphorylation; Arginine biosynthesis; Alanine, aspartate and glutamate metabolism; Valine, leucine and isoleucine degradation; Tyrosine metabolism; D-Amino acid metabolism; Glyoxylate and dicarboxylate metabolism
